Organism: Brachypodium distachyon
Source: MapMan bin assignment (PLAZA 5.0)

Genes assigned to this bin (35):
- LOC100846083 (isoflavone reductase-like protein)
- Bradi4g32241
- LOC100835261 (3-oxo-5-alpha-steroid 4-dehydrogenase 1)
- LOC100846070 (protoporphyrinogen oxidase, mitochondrial)
- LOC100841875 (putative 12-oxophytodienoate reductase 4)
- LOC100844909 (isoflavone reductase homolog PCBER)
- Bradi3g47942
- LOC100827727 (2-alkenal reductase (NADP(+)-dependent))
- LOC100830108 (quinone oxidoreductase-like protein 2 homolog)
- LOC100845780 (isoflavone reductase homolog PCBER)
- LOC100827217 (2-alkenal reductase (NADP(+)-dependent))
- LOC100843165 (quinone oxidoreductase PIG3)
- LOC100828644 (2-alkenal reductase (NADP(+)-dependent))
- LOC100828340 (2-alkenal reductase (NADP(+)-dependent))
- LOC100828447 (putative 12-oxophytodienoate reductase 11)
- Bradi2g35907
- Bradi4g32252
- LOC100836109 (putative 12-oxophytodienoate reductase 4)
- LOC100842184 (isoflavone reductase homolog)
- LOC100820932 (isoflavone reductase homolog PCBER)
- Bradi2g13052
- LOC100828038 (2-alkenal reductase (NADP(+)-dependent))
- LOC100822620 (putative 12-oxophytodienoate reductase 5)
- LOC100839344 (2-alkenal reductase (NADP(+)-dependent))
- LOC100841815 (NADP-dependent alkenal double bond reductase P2)
- Bradi4g39269
- LOC100821928 (probable pinoresinol-lariciresinol reductase 3)
- Bradi1g45864
- LOC100823704 (putative 12-oxophytodienoate reductase 5)
- LOC100839245 (putative 12-oxophytodienoate reductase 5)
- LOC100839175 (quinone oxidoreductase)
- LOC104585285 (12-oxophytodienoate reductase 2)
- LOC100834375 (3-oxo-5-alpha-steroid 4-dehydrogenase 2)
- LOC100826659 (putative 12-oxophytodienoate reductase 4)
- LOC100825430 (2-methylene-furan-3-one reductase)

MapMan bin: Enzyme classification > EC_1 oxidoreductases > EC_1.3 oxidoreductase acting on CH-CH group of donor
Identifier: 50.1.3
Parent bin: Enzyme classification > EC_1 oxidoreductases
